One subsystem of 2763658.3 (emmamglass/ProbioticsAndWomensHealth), a genome-scale metabolic model of Ligaoa zhengdingensis: 4 reactions and 6 genes.
The model file names no subsystems; reactions are grouped by the subsystem or pathway that their identifiers have in BiGG, VMH, KEGG or MetaCyc, so a group may be only a fragment of its pathway.
The model names genes by KEGG entries, such as ccel:CCDG5_1056. These are probably homologs, not this organism's own genes.

- Pyruvate + H+ + Glyceraldehyde3-phosphate => 1-deoxy-D-xylulose5-phosphate + CO2 in the cytosol. 1-Deoxy-D-Xylulose-5-Phosphate Synthase (EC 2.2.1.7), encoded by ccel:CCDG5_1056.
- Thiamine phosphate + H2O => Thiamin + Phosphate + H+ in the cytosol. Rxnqt-4191.D (EC 3.1.3.-, 3.1.3.100, 3.1.3.2), encoded by cace:CACET_c30510 or psuu:Psuf_007680 or rus:RBI_I01012 or acel:acsn021_21480.
- ATP + Thiamin <=> AMP + TPP + H+ in the cytosol. Thiamine Pyrophosphokinase (EC 2.7.6.2), encoded by rch:RUM_08460.
- TPP + H2O <=> Phosphate + H+ + Thiamine phosphate in the cytosol. Thiamin Diphosphate Phosphohydrolase (EC 3.6.1.15), encoded by cace:CACET_c30510 or psuu:Psuf_007680 or rus:RBI_I01012.

Subsystem: Thiamine metabolism